Coenzyme F420 biosynthesis in Microlunatus parietis

Class: Cofactor biosynthesis. Proteins placed by automatic annotation (unreviewed entries).

Member: phosphoenolpyruvate guanylyltransferase (EC 2.7.7.105). Genes: fbiD (BKA15_000718, A0A7Y9L721)
  phosphoenolpyruvate + GTP + H(+) = enolpyruvoyl-2-diphospho-5'-guanosine + diphosphate [RHEA:30519]
